Organism: Mucilaginibacter pedocola. Proteins placed by automatic annotation (unreviewed entries).

Member: 3-deoxy-8-phosphooctulonate synthase (EC 2.5.1.55). Genes: BC343_10855 (A0A1S9PAZ4)
  D-arabinose 5-phosphate + phosphoenolpyruvate + H2O = 3-deoxy-alpha-D-manno-2-octulosonate-8-phosphate + phosphate [RHEA:14053]

Pathway: lipopolysaccharide biosynthesis (bacterial outer membrane biogenesis) in Mucilaginibacter pedocola.
